Pathway: Amino sugar and nucleotide sugar metabolism - Desulfococcus multivorans
KEGG pathway dml00520
Organism: Desulfococcus multivorans (Prokaryotes > Bacteria > Thermodesulfobacteriota > Desulfococcus)
Derived from the reference map by orthology, which does not show that the pathway is active here.
Class: Metabolism > Glycan biosynthesis and metabolism

[UDP-MurNAc biosynthesis, Fru-6P => UDP-MurNAc (module M00995, complete in this genome)]
1. D-Fructose 6-phosphate => D-Glucosamine 6-phosphate. L-Glutamine + D-Fructose 6-phosphate <=> L-Glutamate + D-Glucosamine 6-phosphate (R00768, EC 2.6.1.16). Catalysed by glutamine---fructose-6-phosphate transaminase (isomerizing): glmS (Dmul_14480).
2. D-Glucosamine 6-phosphate <=> alpha-D-Glucosamine 1-phosphate. alpha-D-Glucosamine 1-phosphate <=> D-Glucosamine 6-phosphate (R02060, EC 5.4.2.10). Catalysed by phosphoglucosamine mutase: glmM (Dmul_21950).
3. alpha-D-Glucosamine 1-phosphate => N-Acetyl-alpha-D-glucosamine 1-phosphate. Acetyl-CoA + alpha-D-Glucosamine 1-phosphate <=> CoA + N-Acetyl-alpha-D-glucosamine 1-phosphate (R05332, EC 2.3.1.157). Catalysed by bifunctional UDP-N-acetylglucosamine pyrophosphorylase / glucosamine-1-phosphate N-acetyltransferase: Dmul_31130, Dmul_21960.
4. N-Acetyl-alpha-D-glucosamine 1-phosphate => UDP-N-acetyl-alpha-D-glucosamine. UTP + N-Acetyl-alpha-D-glucosamine 1-phosphate <=> Diphosphate + UDP-N-acetyl-alpha-D-glucosamine (R00416, EC 2.7.7.23). Catalysed by bifunctional UDP-N-acetylglucosamine pyrophosphorylase / glucosamine-1-phosphate N-acetyltransferase: Dmul_31130, Dmul_21960.
5. UDP-N-acetyl-alpha-D-glucosamine => UDP-N-acetyl-3-(1-carboxyvinyl)-D-glucosamine. Phosphoenolpyruvate + UDP-N-acetyl-alpha-D-glucosamine <=> UDP-N-acetyl-3-(1-carboxyvinyl)-D-glucosamine + Orthophosphate (R00660, EC 2.5.1.7). Catalysed by UDP-N-acetylglucosamine 1-carboxyvinyltransferase: murA (Dmul_34560).
6. UDP-N-acetyl-3-(1-carboxyvinyl)-D-glucosamine => UDP-N-acetylmuramate. UDP-N-acetylmuramate + NAD+ <=> UDP-N-acetyl-3-(1-carboxyvinyl)-D-glucosamine + NADH + H+ (R03191, EC 1.3.1.98). Catalysed by UDP-N-acetylmuramate dehydrogenase: murB (Dmul_02710). Alternatively: UDP-N-acetylmuramate + NADP+ <=> UDP-N-acetyl-3-(1-carboxyvinyl)-D-glucosamine + NADPH + H+ (R03192, EC 1.3.1.98). Catalysed by UDP-N-acetylmuramate dehydrogenase: murB.

[UDP-Glc biosynthesis, Glc => UDP-Glc (module M00549, complete in this genome)]
1. alpha-D-Glucose => alpha-D-Glucose 6-phosphate. ATP + alpha-D-Glucose <=> ADP + alpha-D-Glucose 6-phosphate (R01786, EC 2.7.1.2). Catalysed by glucokinase: glk (Dmul_14010).
2. alpha-D-Glucose 6-phosphate <=> D-Glucose 1-phosphate. D-Glucose 1-phosphate <=> alpha-D-Glucose 6-phosphate (R00959, EC 5.4.2.2). Catalysed by phosphoglucomutase: pgm (Dmul_19130); phosphomannomutase / phosphoglucomutase: algC (Dmul_39060).
3. D-Glucose 1-phosphate <=> UDP-glucose. UTP + D-Glucose 1-phosphate <=> Diphosphate + UDP-glucose (R00289, EC 2.7.7.9). Catalysed by UTP--glucose-1-phosphate uridylyltransferase: Dmul_08870.

[GDP-Man biosynthesis, Fru-6P => GDP-Man (module M01000, complete in this genome)]
1. D-Fructose 6-phosphate <=> D-Mannose 6-phosphate. D-Mannose 6-phosphate <=> D-Fructose 6-phosphate (R00772, EC 5.3.1.8). Catalysed by mannose-6-phosphate isomerase: manA (Dmul_21610); mannose-1-phosphate guanylyltransferase / mannose-6-phosphate isomerase: manC (Dmul_27030).
2. D-Mannose 6-phosphate <=> D-Mannose 1-phosphate (R01818, EC 5.4.2.8). Catalysed by phosphomannomutase / phosphoglucomutase: algC.
3. D-Mannose 1-phosphate <=> GDP-mannose. GTP + D-Mannose 1-phosphate <=> Diphosphate + GDP-mannose (R00885, EC 2.7.7.13). Catalysed by mannose-1-phosphate guanylyltransferase / mannose-6-phosphate isomerase: manC.

[UDP-GlcA/GalA biosynthesis, UDP-Glc => UDP-GlcA => UDP-GalA (module M00999, complete in this genome)]
1. UDP-glucose => UDP-glucuronate. UDP-glucose + H2O + 2 NAD+ <=> UDP-glucuronate + 2 NADH + 2 H+ (R00286, EC 1.1.1.22). Catalysed by UDPglucose 6-dehydrogenase: algD (Dmul_32710), rkpK (Dmul_21290).
2. UDP-glucuronate <=> UDP-D-galacturonate (R01385, EC 5.1.3.6). Catalysed by UDP-glucuronate 4-epimerase: capI (Dmul_09580).

[Further reactions]
* UDP-glucuronate => UDP-D-xylose. UDP-glucuronate <=> UDP-D-xylose + CO2 (R01384, EC 4.1.1.35). Catalysed by UDP-glucuronate decarboxylase: Dmul_32720, Dmul_34010.
* alpha-D-Galactose 1-phosphate <=> UDP-alpha-D-galactose. UDP-glucose + alpha-D-Galactose 1-phosphate <=> D-Glucose 1-phosphate + UDP-alpha-D-galactose (R00955, EC 2.7.7.12). Catalysed by UDPglucose--hexose-1-phosphate uridylyltransferase: Dmul_29350.
* UDP-glucose <=> UDP-alpha-D-galactose (R00291, EC 5.1.3.2). Catalysed by UDP-glucose 4-epimerase: galE (Dmul_23280), Dmul_24260, Dmul_07420.
* UDP-N-acetyl-alpha-D-glucosamine <=> UDP-N-acetyl-D-galactosamine (R00418, EC 5.1.3.7). Catalysed by UDP-N-acetylglucosamine/UDP-N-acetyl-alpha-D-glucosaminouronate 4-epimerase: Dmul_33470.
* UDP-N-acetyl-alpha-D-glucosamine <=> UDP-N-acetyl-D-mannosamine (R00420, EC 5.1.3.14). Catalysed by UDP-N-acetylglucosamine 2-epimerase (non-hydrolysing): wecB (Dmul_33970).
* Chitobiose => N-Acetyl-D-glucosamine. Chitobiose + H2O <=> 2 N-Acetyl-D-glucosamine (R00022, EC 3.2.1.52). Catalysed by beta-N-acetylhexosaminidase: nagZ (Dmul_17150).
* alpha-D-Glucose 6-phosphate <=> beta-D-Fructose 6-phosphate (R02740, EC 5.3.1.9). Catalysed by glucose-6-phosphate isomerase: pgi (Dmul_38130).
* alpha-D-Glucose 6-phosphate <=> D-Fructose 6-phosphate (R13199, EC 5.3.1.9). Catalysed by glucose-6-phosphate isomerase: pgi.
* D-Glucose 1-phosphate <=> CDP-glucose. CTP + D-Glucose 1-phosphate <=> Diphosphate + CDP-glucose (R00956, EC 2.7.7.33). Catalysed by glucose-1-phosphate cytidylyltransferase: rfbF (Dmul_32730).
* D-Mannose => D-Mannose 6-phosphate. Protein N(pi)-phospho-L-histidine + D-Mannose <=> Protein histidine + D-Mannose 6-phosphate (R02630, EC 2.7.1.191). Catalysed by mannose PTS system EIIA component: Dmul_10360.
* GDP-L-fucose <=> GDP-4-dehydro-6-deoxy-D-mannose. GDP-L-fucose + NADP+ <=> GDP-4-dehydro-6-deoxy-D-mannose + NADPH + H+ (R05692, EC 1.1.1.271). Catalysed by GDP-L-fucose synthase: Dmul_33460.
* D-Fructose => D-Fructose 6-phosphate. ATP + D-Fructose <=> ADP + D-Fructose 6-phosphate (R00760, EC 2.7.1.4). Catalysed by fructokinase: Dmul_00740.

[Other genes on the map]
* Dmul_33210: DegT/DnrJ/EryC1/StrS aminotransferase [K13017; EC 2.6.1.98]
* wecC (Dmul_11780): WecC: UDP-N-acetyl-D-mannosamine dehydrogenase [K02474; EC 1.1.1.136, 1.1.1.-]
* gmd (Dmul_33450): Gmd: GDP-mannose 4,6-dehydratase [K01711; EC 4.2.1.47]

[Modules complete in this genome]
* UDP-Glc biosynthesis, Glc => UDP-Glc (M00549)
* UDP-GlcNAc biosynthesis, prokaryotes, Fru-6P => UDP-GlcNAc (M00909)
* UDP-MurNAc biosynthesis, Fru-6P => UDP-MurNAc (M00995)
* UDP-GlcA/GalA biosynthesis, UDP-Glc => UDP-GlcA => UDP-GalA (M00999)
* GDP-Man biosynthesis, Fru-6P => GDP-Man (M01000)
